GRMZM2G047626 targets
Zea mays, PlantRegMap

Family: MYB
Method: promoter scan with the factor's binding motif, no further support

Genes with the motif in their promoter (256):
GRMZM2G071249, AC190757.3_FG001, sm2, GRMZM2G119407, GRMZM2G080056, GRMZM2G140231, GRMZM2G145376, GRMZM2G481615, GRMZM2G479869, GRMZM2G107027, GRMZM2G701207, GRMZM2G075315, GRMZM2G162859, GRMZM2G453311, GRMZM5G875655, GRMZM2G039592, GRMZM2G118309, AC182831.3_FG004, GRMZM2G449950, GRMZM2G110212, GRMZM2G098179, GRMZM2G392554, GRMZM2G370332, GRMZM2G440902, AC204581.3_FG003,
AC215907.3_FG003, GRMZM2G069005, GRMZM2G030504, GRMZM2G455115, GRMZM5G855860, AC217401.3_FG001, GRMZM2G452529, GRMZM2G087169, GRMZM2G131275, GRMZM2G017113, GRMZM5G836378, GRMZM2G008444, GRMZM5G805389, GRMZM2G010714, GRMZM2G091837, GRMZM2G048854, GRMZM2G135452, GRMZM5G850924, GRMZM2G003409, GRMZM2G075003, GRMZM2G024871, GRMZM2G174650, GRMZM2G007489, GRMZM2G435357, GRMZM2G106233,
GRMZM6G933659, GRMZM2G147619, GRMZM2G018372, GRMZM2G387394, GRMZM2G343974, GRMZM2G175272, GRMZM2G142913, GRMZM2G091061, GRMZM2G004908, GRMZM2G370928, GRMZM2G512469, GRMZM2G095126, GRMZM2G389342, GRMZM2G406631, GRMZM2G147834, GRMZM5G804191, GRMZM2G069454, GRMZM2G018403, GRMZM2G343859, AC231747.1_FG001, GRMZM2G165945, GRMZM2G504757, AC185587.3_FG003, GRMZM2G070639, GRMZM2G094955,
GRMZM2G038412, GRMZM2G140970, GRMZM2G136700, GRMZM2G136369, GRMZM2G129007, GRMZM2G126038, GRMZM5G806469, GRMZM5G890847, AC215260.3_FG004, ub2, GRMZM5G873681, GRMZM2G361391, GRMZM5G878607, AC184764.3_FG003, GRMZM2G151041, GRMZM2G001131, GRMZM2G109159, GRMZM2G013079, GRMZM2G129889, GRMZM2G380469, GRMZM2G465182, GRMZM2G055143, GRMZM2G427350, GRMZM2G059624, GRMZM2G047404,
GRMZM2G134708, GRMZM2G041310, GRMZM2G047949, GRMZM2G046644, GRMZM5G849275, GRMZM2G702119, GRMZM2G111304, GRMZM2G137971, GRMZM5G818186, GRMZM5G832989, GRMZM2G042933, GRMZM2G150383, GRMZM2G097085, GRMZM2G004480, GRMZM2G007734, GRMZM2G087137, GRMZM2G125649, CNR6, GRMZM2G109967, AC188831.3_FG005, GRMZM2G170472, GRMZM2G104076, GRMZM2G463464, GRMZM2G306079, GRMZM2G346168,
GRMZM2G137676, GRMZM2G147450, GRMZM2G344276, GRMZM2G328005, GRMZM2G409062, GRMZM2G048582, GRMZM2G462261, GRMZM5G864784, GRMZM2G701218, GRMZM2G075528, GRMZM2G135706, GRMZM2G083186, GRMZM2G087032, GRMZM2G084465, GRMZM2G127948, GRMZM2G042639, GRMZM2G079339, GRMZM2G310652, AC199779.3_FG006, GRMZM2G113848, GRMZM2G102625, GRMZM2G111028, GRMZM2G019806, GRMZM2G082207, GRMZM2G047372,
GRMZM2G000674, GRMZM2G110622, GRMZM2G398854, GRMZM2G072339, GRMZM2G173354, GRMZM2G073731, GRMZM2G157296, GRMZM2G062565, GRMZM2G369803, GRMZM2G141707, GRMZM5G811731, GRMZM2G014116, GRMZM2G103242, GRMZM2G045371, GRMZM2G088964, sbp23, GRMZM2G450937, GRMZM2G537563, GRMZM2G464782, GRMZM2G095239, GRMZM2G155565, GRMZM2G350819, GRMZM2G003518, GRMZM2G118534, GRMZM2G074122,
GRMZM2G066191, GRMZM2G092169, GRMZM2G012046, GRMZM2G056849, GRMZM2G159849, GRMZM2G311316, GRMZM2G081585, GRMZM2G473111, GRMZM2G150251, GRMZM2G472311, GRMZM2G054969, GRMZM2G091124, GRMZM5G805732, GRMZM2G075096, GRMZM2G117609, GRMZM2G056068, AC186322.4_FG005, aoc2, GRMZM2G115013, GRMZM2G077088, GRMZM2G134753, GRMZM2G160834, GRMZM2G159307, GRMZM2G061735, GRMZM2G012904,
GRMZM2G149428, GRMZM2G081644, GRMZM2G406074, GRMZM2G101422, GRMZM2G143870, GRMZM2G101533, GRMZM2G176519, GRMZM2G702204, GRMZM2G037493, GRMZM2G301096, GRMZM2G015692, GRMZM2G022793, GRMZM2G096695, GRMZM2G008209, GRMZM2G013457, GRMZM2G360677, GRMZM2G436344, GRMZM2G024697, GRMZM2G155314, AC190799.2_FG010, GRMZM2G384592, GRMZM2G398055, AC208711.3_FG005, GRMZM2G311003, GRMZM2G107926,
GRMZM2G421911, GRMZM2G035839, GRMZM2G083749, GRMZM5G868047, GRMZM2G140095, GRMZM2G701791, GRMZM2G160062, GRMZM2G073823, GRMZM2G165044, GRMZM2G164400, GRMZM2G035709, GRMZM2G046326, GRMZM2G005080, GRMZM2G059785, GRMZM2G098058, GRMZM2G064984, GRMZM2G135498, GRMZM2G060702, GRMZM2G064533, GRMZM2G505324, GRMZM2G416322, GRMZM2G390041, AC234155.1_FG002, GRMZM2G322846, GRMZM2G066208,
GRMZM2G110646, GRMZM5G879607, GRMZM2G020721, GRMZM2G143242, GRMZM2G507217, GRMZM5G829293
